Pantothenate and CoA biosynthesis - Solanum verrucosum
KEGG pathway sver00770
Organism: Solanum verrucosum (Eukaryotes > Plants > Eudicots > Nightshade family)
The steps and any description are KEGG's general ones. This genome's genes are matched to them by orthology.
Only part of this genome's gene assignments is listed here.
Class: Metabolism > Metabolism of cofactors and vitamins

## Pantothenate biosynthesis, valine/L-aspartate => pantothenate (module M00119, partly present)
1. L-Valine <=> 3-Methyl-2-oxobutanoic acid. L-Valine + 2-Oxoglutarate <=> 3-Methyl-2-oxobutanoic acid + L-Glutamate (R01214, EC 2.6.1.42). Catalysed by branched-chain amino acid aminotransferase: 125822262.
2. 3-Methyl-2-oxobutanoic acid => 2-Dehydropantoate. 5,10-Methylenetetrahydrofolate + 3-Methyl-2-oxobutanoic acid + H2O <=> Tetrahydrofolate + 2-Dehydropantoate (R01226, EC 2.1.2.11). Catalysed by 3-methyl-2-oxobutanoate hydroxymethyltransferase: 125833469.
3. 2-Dehydropantoate <=> (R)-Pantoate. Reaction R02472.
4. New starting compound: L-Aspartate => beta-Alanine. Reaction R00489.
5. (R)-Pantoate + beta-Alanine => Pantothenate. ATP + (R)-Pantoate + beta-Alanine <=> AMP + Diphosphate + Pantothenate (R02473, EC 6.3.2.1). Catalysed by pantoate--beta-alanine ligase: 125825404.

## Further reactions
Pantetheine 4'-phosphate <=> Dephospho-CoA. ATP + Pantetheine 4'-phosphate <=> Diphosphate + Dephospho-CoA (R03035, EC 2.7.7.3). Catalysed by pantetheine-phosphate adenylyltransferase: 125825247.
Pantothenate => D-4'-Phosphopantothenate. ATP + Pantothenate <=> ADP + D-4'-Phosphopantothenate (R03018, EC 2.7.1.33). Catalysed by type II pantothenate kinase: 125815760.
Pantetheine 4'-phosphate <=> Dephospho-CoA. Dephospho-CoA + H2O <=> Pantetheine 4'-phosphate + AMP (R03036, EC 3.6.1.9). Catalysed by ectonucleotide pyrophosphatase/phosphodiesterase family member 1/3: 125825705.
CoA + Apo-[acyl-carrier protein] => Acyl-carrier protein + Adenosine 3',5'-bisphosphate. CoA + Apo-[acyl-carrier protein] <=> Adenosine 3',5'-bisphosphate + Acyl-carrier protein (R01625, EC 2.7.8.-). Catalysed by 4'-phosphopantetheinyl transferase: 125825527.
5,6-Dihydrouracil <=> Uracil. 5,6-Dihydrouracil + NADP+ <=> Uracil + NADPH + H+ (R00978, EC 1.3.1.2). Catalysed by dihydropyrimidine dehydrogenase (NADP+): 125813906.
3-Ureidopropionate => beta-Alanine. 3-Ureidopropionate + H2O <=> beta-Alanine + CO2 + Ammonia (R00905, EC 3.5.1.6). Catalysed by beta-ureidopropionase: 125837362.
Pantetheine => Pantetheine 4'-phosphate. ATP + Pantetheine <=> ADP + Pantetheine 4'-phosphate (R02971, EC 2.7.1.33). Catalysed by type II pantothenate kinase: 125815760.
N-((R)-Pantothenoyl)-L-cysteine => (R)-4'-Phosphopantothenoyl-L-cysteine. ATP + N-((R)-Pantothenoyl)-L-cysteine <=> ADP + (R)-4'-Phosphopantothenoyl-L-cysteine (R04391, EC 2.7.1.33). Catalysed by type II pantothenate kinase: 125815760.
